Pathway: Amino sugar and nucleotide sugar metabolism - Pandoraea thiooxydans
KEGG pathway ptx00520
Organism: Pandoraea thiooxydans (Prokaryotes > Bacteria > Betaproteobacteria > Pandoraea)
The steps and any description are KEGG's general ones. This genome's genes are matched to them by orthology.
Class: Metabolism > Glycan biosynthesis and metabolism

[UDP-MurNAc biosynthesis, Fru-6P => UDP-MurNAc (module M00995, complete in this genome)]
(1) D-Fructose 6-phosphate => D-Glucosamine 6-phosphate. L-Glutamine + D-Fructose 6-phosphate <=> L-Glutamate + D-Glucosamine 6-phosphate (R00768, EC 2.6.1.16). Catalysed by glutamine---fructose-6-phosphate transaminase (isomerizing): ABW99_06895, ABW99_15910.
(2) D-Glucosamine 6-phosphate <=> alpha-D-Glucosamine 1-phosphate. alpha-D-Glucosamine 1-phosphate <=> D-Glucosamine 6-phosphate (R02060, EC 5.4.2.10). Catalysed by phosphoglucosamine mutase: ABW99_11320.
(3) alpha-D-Glucosamine 1-phosphate => N-Acetyl-alpha-D-glucosamine 1-phosphate. Acetyl-CoA + alpha-D-Glucosamine 1-phosphate <=> CoA + N-Acetyl-alpha-D-glucosamine 1-phosphate (R05332, EC 2.3.1.157). Catalysed by bifunctional UDP-N-acetylglucosamine pyrophosphorylase / glucosamine-1-phosphate N-acetyltransferase: ABW99_15915.
(4) N-Acetyl-alpha-D-glucosamine 1-phosphate => UDP-N-acetyl-alpha-D-glucosamine. UTP + N-Acetyl-alpha-D-glucosamine 1-phosphate <=> Diphosphate + UDP-N-acetyl-alpha-D-glucosamine (R00416, EC 2.7.7.23). Catalysed by bifunctional UDP-N-acetylglucosamine pyrophosphorylase / glucosamine-1-phosphate N-acetyltransferase: ABW99_15915.
(5) UDP-N-acetyl-alpha-D-glucosamine => UDP-N-acetyl-3-(1-carboxyvinyl)-D-glucosamine. Phosphoenolpyruvate + UDP-N-acetyl-alpha-D-glucosamine <=> UDP-N-acetyl-3-(1-carboxyvinyl)-D-glucosamine + Orthophosphate (R00660, EC 2.5.1.7). Catalysed by UDP-N-acetylglucosamine 1-carboxyvinyltransferase: ABW99_09235, ABW99_18380.
(6) UDP-N-acetyl-3-(1-carboxyvinyl)-D-glucosamine => UDP-N-acetylmuramate. UDP-N-acetylmuramate + NAD+ <=> UDP-N-acetyl-3-(1-carboxyvinyl)-D-glucosamine + NADH + H+ (R03191, EC 1.3.1.98). Catalysed by UDP-N-acetylmuramate dehydrogenase: ABW99_19535. Alternatively: UDP-N-acetylmuramate + NADP+ <=> UDP-N-acetyl-3-(1-carboxyvinyl)-D-glucosamine + NADPH + H+ (R03192, EC 1.3.1.98). Catalysed by UDP-N-acetylmuramate dehydrogenase: ABW99_19535.

[UDP-MurNAc biosynthesis, anhMurNAc => UDP-MurNAc (module M00996, complete in this genome)]
(1) 1,6-Anhydro-N-acetyl-beta-muramate => N-Acetylmuramic acid 6-phosphate. ATP + 1,6-Anhydro-N-acetyl-beta-muramate + H2O <=> ADP + N-Acetylmuramic acid 6-phosphate (R12755, EC 2.7.1.170). Catalysed by anhydro-N-acetylmuramic acid kinase: ABW99_13735.
(2) N-Acetylmuramic acid 6-phosphate => N-Acetylmuramate. N-Acetylmuramic acid 6-phosphate + H2O <=> N-Acetylmuramate + Orthophosphate (R11785, EC 3.1.3.105). Catalysed by N-acetyl-D-muramate 6-phosphate phosphatase: ABW99_11165.
(3) N-Acetylmuramate => N-Acetylmuramic acid alpha-1-phosphate. N-Acetylmuramate + ATP <=> N-Acetylmuramic acid alpha-1-phosphate + ADP (R11024, EC 2.7.1.221). Catalysed by N-acetylmuramate 1-kinase: ABW99_13550.
(4) N-Acetylmuramic acid alpha-1-phosphate => UDP-N-acetylmuramate. N-Acetylmuramic acid alpha-1-phosphate + UTP <=> UDP-N-acetylmuramate + Diphosphate (R11025, EC 2.7.7.99). Catalysed by N-acetyl-alpha-D-muramate 1-phosphate uridylyltransferase: ABW99_13555.

[UDP-Glc biosynthesis, Glc => UDP-Glc (module M00549, complete in this genome)]
(1) alpha-D-Glucose => alpha-D-Glucose 6-phosphate. ATP + alpha-D-Glucose <=> ADP + alpha-D-Glucose 6-phosphate (R01786, EC 2.7.1.2). Catalysed by glucokinase: ABW99_20025.
(2) alpha-D-Glucose 6-phosphate <=> D-Glucose 1-phosphate. D-Glucose 1-phosphate <=> alpha-D-Glucose 6-phosphate (R00959, EC 5.4.2.2). Catalysed by phosphoglucomutase: ABW99_07000; phosphomannomutase / phosphoglucomutase: ABW99_13130.
(3) D-Glucose 1-phosphate <=> UDP-glucose. UTP + D-Glucose 1-phosphate <=> Diphosphate + UDP-glucose (R00289, EC 2.7.7.9). Catalysed by UTP--glucose-1-phosphate uridylyltransferase: ABW99_00510, ABW99_05005, ABW99_10620.

[GDP-Man biosynthesis, Fru-6P => GDP-Man (module M01000, complete in this genome)]
(1) D-Fructose 6-phosphate <=> D-Mannose 6-phosphate. D-Mannose 6-phosphate <=> D-Fructose 6-phosphate (R00772, EC 5.3.1.8). Catalysed by mannose-1-phosphate guanylyltransferase / mannose-6-phosphate isomerase: ABW99_12460.
(2) D-Mannose 6-phosphate <=> D-Mannose 1-phosphate (R01818, EC 5.4.2.8). Catalysed by phosphomannomutase / phosphoglucomutase: ABW99_13130.
(3) D-Mannose 1-phosphate <=> GDP-mannose. GTP + D-Mannose 1-phosphate <=> Diphosphate + GDP-mannose (R00885, EC 2.7.7.13). Catalysed by mannose-1-phosphate guanylyltransferase / mannose-6-phosphate isomerase: ABW99_12460.

[Further reactions]
* UDP-glucose => UDP-glucuronate. UDP-glucose + H2O + 2 NAD+ <=> UDP-glucuronate + 2 NADH + 2 H+ (R00286, EC 1.1.1.22). Catalysed by UDPglucose 6-dehydrogenase: ABW99_11095.
* UDP-glucose <=> UDP-alpha-D-galactose (R00291, EC 5.1.3.2). Catalysed by UDP-glucose 4-epimerase: ABW99_07520.
* UDP-N-acetyl-alpha-D-glucosamine <=> UDP-N-acetyl-D-galactosamine (R00418, EC 5.1.3.7). Catalysed by UDP-N-acetylglucosamine/UDP-N-acetyl-alpha-D-glucosaminouronate 4-epimerase: ABW99_13155.
* UDP-N-acetyl-alpha-D-glucosamine <=> UDP-N-acetyl-D-mannosamine (R00420, EC 5.1.3.14). Catalysed by UDP-N-acetylglucosamine 2-epimerase (non-hydrolysing): ABW99_06880.
* N-Acetyl-D-glucosamine => N-Acetyl-alpha-D-glucosamine 1-phosphate. N-Acetyl-D-glucosamine + ATP <=> N-Acetyl-alpha-D-glucosamine 1-phosphate + ADP (R08968, EC 2.7.1.162, 2.7.1.-). Catalysed by N-acetylmuramate 1-kinase: ABW99_13550.
* Chitobiose => N-Acetyl-D-glucosamine. Chitobiose + H2O <=> 2 N-Acetyl-D-glucosamine (R00022, EC 3.2.1.52). Catalysed by beta-N-acetylhexosaminidase: ABW99_12670.
* alpha-D-Glucose 6-phosphate <=> beta-D-Fructose 6-phosphate (R02740, EC 5.3.1.9). Catalysed by glucose-6-phosphate isomerase: ABW99_07010.
* alpha-D-Glucose 6-phosphate <=> D-Fructose 6-phosphate (R13199, EC 5.3.1.9). Catalysed by glucose-6-phosphate isomerase: ABW99_07010.
* D-Glucose 1-phosphate => dTDP-glucose. dTTP + D-Glucose 1-phosphate <=> Diphosphate + dTDP-glucose (R02328, EC 2.7.7.24). Catalysed by glucose-1-phosphate thymidylyltransferase: ABW99_13190.
* D-Mannose => D-Mannose 6-phosphate. Protein N(pi)-phospho-L-histidine + D-Mannose <=> Protein histidine + D-Mannose 6-phosphate (R02630, EC 2.7.1.191). Catalysed by mannose PTS system EIIA component: ABW99_14585.

[Modules complete in this genome]
* UDP-Glc biosynthesis, Glc => UDP-Glc (M00549)
* UDP-GlcNAc biosynthesis, prokaryotes, Fru-6P => UDP-GlcNAc (M00909)
* UDP-MurNAc biosynthesis, Fru-6P => UDP-MurNAc (M00995)
* UDP-MurNAc biosynthesis, anhMurNAc => UDP-MurNAc (M00996)
* GDP-Man biosynthesis, Fru-6P => GDP-Man (M01000)
